Organism: Asparagus officinalis
Source: MapMan bin assignment (PLAZA 5.0)

UBP deubiquitinase activities (26):
evm.TU.AsparagusV1_03.232.V1.1, evm.TU.AsparagusV1_03.1813.V1.1, evm.TU.AsparagusV1_02.397.V1.1, evm.TU.AsparagusV1_08.2172.V1.1, evm.TU.AsparagusV1_01.2564.V1.1, evm.TU.AsparagusV1_02.744.V1.1, evm.TU.AsparagusV1_03.441.V1.1, evm.TU.AsparagusV1_03.3130.V1.1, evm.TU.AsparagusV1_02.396.V1.1, evm.TU.AsparagusV1_09.789.V1.1, evm.TU.AsparagusV1_08.2796.V1.1, evm.TU.AsparagusV1_05.1674.V1.1, evm.TU.AsparagusV1_09.791.V1.1, evm.TU.AsparagusV1_02.433.V1.1, evm.TU.AsparagusV1_07.3390.V1.1, evm.TU.AsparagusV1_03.1900.V1.1, evm.TU.AsparagusV1_05.3426.V1.1, evm.TU.AsparagusV1_07.1569.V1.1, evm.TU.AsparagusV1_05.1652.V1.1, evm.TU.AsparagusV1_10.522.V1.1, evm.TU.AsparagusV1_01.3391.V1.1, evm.TU.AsparagusV1_10.135.V1.1, evm.TU.AsparagusV1_07.2648.V1.1, evm.TU.AsparagusV1_05.2904.V1.1, evm.TU.AsparagusV1_05.3448.V1.1,
evm.TU.AsparagusV1_08.1859.V1.1

OTU deubiquitinase activities (13):
evm.TU.AsparagusV1_01.695.V1.1 evm.TU.AsparagusV1_10.1334.V1.1 evm.TU.AsparagusV1_Unassigned.825.V1.1 evm.TU.AsparagusV1_06.1934.V1.1 evm.TU.AsparagusV1_04.718.V1.1 evm.TU.AsparagusV1_07.48.V1.1 evm.TU.AsparagusV1_04.1775.V1.1 evm.TU.AsparagusV1_07.1883.V1.1 evm.TU.AsparagusV1_06.175.V1.1 evm.TU.AsparagusV1_05.1215.V1.1 evm.TU.AsparagusV1_06.102.V1.1 evm.TU.AsparagusV1_04.1584.V1.1 evm.TU.AsparagusV1_09.1547.V1.1

UCH deubiquitinase activities (5):
evm.TU.AsparagusV1_07.1857.V1.1 evm.TU.AsparagusV1_04.3256.V1.1 evm.TU.AsparagusV1_10.923.V1.1 evm.TU.AsparagusV1_07.1626.V1.1 evm.TU.AsparagusV1_04.3258.V1.1

MapMan bin: Protein homeostasis > ubiquitin-proteasome system > ubiquitin-fold protein deconjugation > ubiquitin deconjugation
Identifier: 19.2.3.1
Parent bin: Protein homeostasis > ubiquitin-proteasome system > ubiquitin-fold protein deconjugation
Child terms with annotated genes: Protein homeostasis > ubiquitin-proteasome system > ubiquitin-fold protein deconjugation > ubiquitin deconjugation > UBP deubiquitinase activities (26); Protein homeostasis > ubiquitin-proteasome system > ubiquitin-fold protein deconjugation > ubiquitin deconjugation > OTU deubiquitinase activities (13); Protein homeostasis > ubiquitin-proteasome system > ubiquitin-fold protein deconjugation > ubiquitin deconjugation > UCH deubiquitinase activities (5)
